Peroxisome - Chryseobacterium lactis
KEGG pathway clac04146
Organism: Chryseobacterium lactis (Prokaryotes > Bacteria > Bacteroidota > Chryseobacterium)
The steps and any description are KEGG's general ones. This genome's genes are matched to them by orthology.
Class: Cellular Processes > Transport and catabolism

## Genes
  EG342_13645: long-chain fatty acid--CoA ligase [K01897; EC 6.2.1.3]
  EG342_23650: long-chain fatty acid--CoA ligase [K01897; EC 6.2.1.3]
  EG342_18925: mevalonate kinase [K00869; EC 2.7.1.36]
  EG342_21060: NADP-dependent isocitrate dehydrogenase [K00031; EC 1.1.1.42]
  EG342_05975: hydroxymethylglutaryl-CoA lyase [K01640; EC 4.1.3.4]
  EG342_03745: catalase [K03781; EC 1.11.1.6]
  EG342_17635: catalase [K03781; EC 1.11.1.6]
  EG342_05485: superoxide dismutase family protein [K04565; EC 1.15.1.1]
  EG342_06825: superoxide dismutase [K04564; EC 1.15.1.1]
  EG342_07580: superoxide dismutase [K04564; EC 1.15.1.1]
  EG342_15600: superoxide dismutase [K04564; EC 1.15.1.1]
